One subsystem of EMBL GEMs Desulfomicrobium baculatum DSM 4028, a genome-scale metabolic model of Desulfomicrobium baculatum DSM 4028: 5 reactions and 7 genes.
The model file names no subsystems; reactions are grouped by the subsystem or pathway that their identifiers have in BiGG, VMH, KEGG or MetaCyc, so a group may be only a fragment of its pathway.

- ATP + Bicarbonate + Pyruvate -> ADP + H+ + Oxaloacetate + Phosphate in the cytosol. Pyruvate carboxylase (EC 6.4.1.1), encoded by WP_015773091.1 or WP_015774335.1.
- Nicotinamide adenine dinucleotide + Dihydrolipoamide -> H+ + Nicotinamide adenine dinucleotide - reduced + Lipoamide in the cytosol. Pyruvate dehydrogenase (dihydrolipoamide dehydrogenase) reversible (EC 1.8.1.4), encoded by WP_012805553.1 or WP_012805769.1.
- 2-Oxoglutarate + H+ + Lipoamide <-> CO2 + S Succinyldihydrolipoamide in the cytosol. Oxoglutarate dehydrogenase (lipoamide) (EC 1.2.4.2), no gene assigned.
- Fumarate + Menaquinol 6 -> Succinate + Menaquinone 6 in the cytosol. FRD5 (EC 1.3.99.1), encoded by WP_015775228.1 and WP_015775229.1 and WP_015775230.1.
- L-Malate + Menaquinone 6 -> Oxaloacetate + Menaquinol 6 in the cytosol. MDH4 (EC 1.1.99.16), no gene assigned.

Subsystem: TCA cycle